Organism: Amborella trichopoda
Source: MapMan bin assignment (PLAZA 5.0)

Genes assigned to this bin (1):
- ATR0691G005

MapMan bin: Carbohydrate metabolism > fermentation > acetic acid biosynthesis > aldehyde dehydrogenase (ALDH2B)
Identifier: 3.11.1.3
Parent bin: Carbohydrate metabolism > fermentation > acetic acid biosynthesis
